A KEGG organism pathway
Organism: Halomonas alkalicola (Prokaryotes > Bacteria > other Gammaproteobacteria > Halomonas)
Derived from the reference map by orthology, which does not show that the pathway is active here.
Only part of this genome's gene assignments is listed here.

Reaction sequence 1
(1) D-Fructose 6-phosphate => D-Glucosamine 6-phosphate. L-Glutamine + D-Fructose 6-phosphate <=> L-Glutamate + D-Glucosamine 6-phosphate (R00768, EC 2.6.1.16). Catalysed by glutamine---fructose-6-phosphate transaminase (isomerizing): glmS (B6N23_10030).
(2) D-Glucosamine 6-phosphate <=> alpha-D-Glucosamine 1-phosphate. alpha-D-Glucosamine 1-phosphate <=> D-Glucosamine 6-phosphate (R02060, EC 5.4.2.10). Catalysed by phosphoglucosamine mutase: glmM (B6N23_09160).
(3) alpha-D-Glucosamine 1-phosphate => N-Acetyl-alpha-D-glucosamine 1-phosphate. Acetyl-CoA + alpha-D-Glucosamine 1-phosphate <=> CoA + N-Acetyl-alpha-D-glucosamine 1-phosphate (R05332, EC 2.3.1.157). Catalysed by bifunctional UDP-N-acetylglucosamine pyrophosphorylase / glucosamine-1-phosphate N-acetyltransferase: glmU (B6N23_10025).
(4) N-Acetyl-alpha-D-glucosamine 1-phosphate => UDP-N-acetyl-alpha-D-glucosamine. UTP + N-Acetyl-alpha-D-glucosamine 1-phosphate <=> Diphosphate + UDP-N-acetyl-alpha-D-glucosamine (R00416, EC 2.7.7.23). Catalysed by bifunctional UDP-N-acetylglucosamine pyrophosphorylase / glucosamine-1-phosphate N-acetyltransferase: glmU.
(5) UDP-N-acetyl-alpha-D-glucosamine => UDP-N-acetyl-3-(1-carboxyvinyl)-D-glucosamine. Phosphoenolpyruvate + UDP-N-acetyl-alpha-D-glucosamine <=> UDP-N-acetyl-3-(1-carboxyvinyl)-D-glucosamine + Orthophosphate (R00660, EC 2.5.1.7). Catalysed by UDP-N-acetylglucosamine 1-carboxyvinyltransferase: murA (B6N23_04480).
(6) UDP-N-acetyl-3-(1-carboxyvinyl)-D-glucosamine => UDP-N-acetylmuramate. UDP-N-acetylmuramate + NAD+ <=> UDP-N-acetyl-3-(1-carboxyvinyl)-D-glucosamine + NADH + H+ (R03191, EC 1.3.1.98). Catalysed by UDP-N-acetylmuramate dehydrogenase: murB (B6N23_03805). Alternatively: UDP-N-acetylmuramate + NADP+ <=> UDP-N-acetyl-3-(1-carboxyvinyl)-D-glucosamine + NADPH + H+ (R03192, EC 1.3.1.98). Catalysed by UDP-N-acetylmuramate dehydrogenase: murB.

Reaction sequence 2
(1) alpha-D-Glucose => alpha-D-Glucose 6-phosphate. ATP + alpha-D-Glucose <=> ADP + alpha-D-Glucose 6-phosphate (R01786, EC 2.7.1.2). Catalysed by glucokinase: glk (B6N23_14025).
(2) alpha-D-Glucose 6-phosphate <=> D-Glucose 1-phosphate. D-Glucose 1-phosphate <=> alpha-D-Glucose 6-phosphate (R00959, EC 5.4.2.2). Catalysed by phosphomannomutase / phosphoglucomutase: B6N23_12085.
(3) D-Glucose 1-phosphate <=> UDP-glucose. UTP + D-Glucose 1-phosphate <=> Diphosphate + UDP-glucose (R00289, EC 2.7.7.9). Catalysed by UTP--glucose-1-phosphate uridylyltransferase: galU (B6N23_00820).

Reaction sequence 3
(1) D-Fructose 6-phosphate <=> D-Mannose 6-phosphate. D-Mannose 6-phosphate <=> D-Fructose 6-phosphate (R00772, EC 5.3.1.8). Catalysed by mannose-1-phosphate guanylyltransferase / mannose-6-phosphate isomerase: B6N23_05515.
(2) D-Mannose 6-phosphate <=> D-Mannose 1-phosphate (R01818, EC 5.4.2.8). Catalysed by phosphomannomutase / phosphoglucomutase: B6N23_12085.
(3) D-Mannose 1-phosphate <=> GDP-mannose. GTP + D-Mannose 1-phosphate <=> Diphosphate + GDP-mannose (R00885, EC 2.7.7.13). Catalysed by mannose-1-phosphate guanylyltransferase / mannose-6-phosphate isomerase: B6N23_05515.

Further reactions
* N-Acetylmuramic acid alpha-1-phosphate => UDP-N-acetylmuramate. N-Acetylmuramic acid alpha-1-phosphate + UTP <=> UDP-N-acetylmuramate + Diphosphate (R11025, EC 2.7.7.99). Catalysed by N-acetyl-alpha-D-muramate 1-phosphate uridylyltransferase: B6N23_06535.
* UDP-N-acetyl-alpha-D-glucosamine <=> UDP-N-acetyl-D-galactosamine (R00418, EC 5.1.3.7). Catalysed by UDP-N-acetylglucosamine/UDP-N-acetyl-alpha-D-glucosaminouronate 4-epimerase: B6N23_00100.
* Chitobiose => N-Acetyl-D-glucosamine. Chitobiose + H2O <=> 2 N-Acetyl-D-glucosamine (R00022, EC 3.2.1.52). Catalysed by beta-N-acetylhexosaminidase: nagZ (B6N23_16875).
* alpha-D-Glucose 6-phosphate <=> beta-D-Fructose 6-phosphate (R02740, EC 5.3.1.9). Catalysed by glucose-6-phosphate isomerase: pgi (B6N23_13955), pgi (B6N23_14685).
* alpha-D-Glucose 6-phosphate <=> D-Fructose 6-phosphate (R13199, EC 5.3.1.9). Catalysed by glucose-6-phosphate isomerase: pgi.
* D-Glucose 1-phosphate => dTDP-glucose. dTTP + D-Glucose 1-phosphate <=> Diphosphate + dTDP-glucose (R02328, EC 2.7.7.24). Catalysed by glucose-1-phosphate thymidylyltransferase: rfbA (B6N23_02080).
* D-Fructose => D-Fructose 6-phosphate. ATP + D-Fructose <=> ADP + D-Fructose 6-phosphate (R00760, EC 2.7.1.4). Catalysed by fructokinase: B6N23_14015.

This pathway is Amino sugar and nucleotide sugar metabolism - Halomonas alkalicola.
KEGG pathway halw00520
Class: Metabolism > Glycan biosynthesis and metabolism

Modules complete in this genome
* UDP-Glc biosynthesis, Glc => UDP-Glc (M00549)
* UDP-GlcNAc biosynthesis, prokaryotes, Fru-6P => UDP-GlcNAc (M00909)
* UDP-MurNAc biosynthesis, Fru-6P => UDP-MurNAc (M00995)
* UDP-MurNAc biosynthesis, anhMurNAc => UDP-MurNAc (M00996)
* GDP-Man biosynthesis, Fru-6P => GDP-Man (M01000)
